MapMan bin: Cell division > cytokinesis > cell-plate formation > SNARE cell-plate vesicle fusion complex > R-SNARE component VAMP721/VAMP722
Species: Spirodela polyrhiza
Database: MapMan bin assignment (MapMan store resource 545)
Identifier: 13.4.2.3.4
Parent bin: Cell division > cytokinesis > cell-plate formation > SNARE cell-plate vesicle fusion complex

Genes assigned to this bin (6):
spipo8g0066900 spipo9g0038000 spipo13g0003200 spipo18g0034800 spipo25g0001400 spipo3g0038000
